One subsystem of AGORA2 Klebsiella oxytoca JKo3, a genome-scale metabolic model of Klebsiella oxytoca JKo3, version 2.01: 8 reactions and 14 genes.
Reactions are grouped by the subsystem they have in other AGORA2 strains.

1. (5-Glutamyl)-peptide:amino-acid 5-glutamyltransferase, EC 2.3.2.2
   L-3-Cyanoalanine + L-glutamate + proton ⇌ gamma-Glutamyl-beta-cyanoalanine + Water  (cytoplasm)
   Genes: Klebsiella_oxytoca_JKo3__.RAST.CDS.2069 or Klebsiella_oxytoca_JKo3__.RAST.CDS.5422

2. (5-Glutamyl)-peptide:amino-acid 5-glutamyltransferase, EC 2.3.2.2
   L-3-Cyanoalanine + L-glutamate + 2 proton → gamma-Glutamyl-3-aminopropiononitrile + Carbon dioxide + Water  (cytoplasm)
   Genes: Klebsiella_oxytoca_JKo3__.RAST.CDS.5422 or Klebsiella_oxytoca_JKo3__.RAST.CDS.2069

3. Alanyl Aminopeptidase (Cys-Gly), EC 3.4.11.1, 3.4.11.2, 3.4.11.23, 3.4.13.-, 3.4.13.18
   L-cysteinylglycine + Water → L-cysteine + Glycine  (cytoplasm)
   Genes: Klebsiella_oxytoca_JKo3__.RAST.CDS.950 or Klebsiella_oxytoca_JKo3__.RAST.CDS.2917 or Klebsiella_oxytoca_JKo3__.RAST.CDS.523 or Klebsiella_oxytoca_JKo3__.RAST.CDS.2968 or Klebsiella_oxytoca_JKo3__.RAST.CDS.1949 or Klebsiella_oxytoca_JKo3__.RAST.CDS.1009 or Klebsiella_oxytoca_JKo3__.RAST.CDS.1793 or Klebsiella_oxytoca_JKo3__.RAST.CDS.4395 or Klebsiella_oxytoca_JKo3__.RAST.CDS.1793

4. Gamma-Glutamylcysteine Synthetase, EC 6.3.2.2
   ATP + L-cysteine + L-glutamate → ADP + gamma-L-Glutamyl-L-cysteine + proton + hydrogenphosphate  (cytoplasm)
   Genes: Klebsiella_oxytoca_JKo3__.RAST.CDS.4534

5. Glutathione Synthetase, EC 6.3.2.3
   ATP + gamma-L-Glutamyl-L-cysteine + Glycine → ADP + Reduced glutathione + proton + hydrogenphosphate  (cytoplasm)
   Genes: Klebsiella_oxytoca_JKo3__.RAST.CDS.4951

6. Glutathione Peroxidase, EC 1.11.1.9
   2 Reduced glutathione + Hydrogen peroxide → Oxidized glutathione + 2 Water  (cytoplasm)
   Genes: Klebsiella_oxytoca_JKo3__.RAST.CDS.3408

7. glutathione disulfide reductase, EC 1.8.1.7
   2 Reduced glutathione + Nicotinamide adenine dinucleotide phosphate ⇌ Oxidized glutathione + proton + Nicotinamide adenine dinucleotide phosphate - reduced  (cytoplasm)
   Genes: Klebsiella_oxytoca_JKo3__.RAST.CDS.5510

8. Gamma-glutamyltransferase, EC 2.3.2.2
   L-cysteinylglycine + L-glutamate → Reduced glutathione + Water  (cytoplasm)
   Genes: Klebsiella_oxytoca_JKo3__.RAST.CDS.5422 or Klebsiella_oxytoca_JKo3__.RAST.CDS.2069

Genes: Klebsiella_oxytoca_JKo3__.RAST.CDS.2069, Klebsiella_oxytoca_JKo3__.RAST.CDS.5422, Klebsiella_oxytoca_JKo3__.RAST.CDS.950, Klebsiella_oxytoca_JKo3__.RAST.CDS.2917, Klebsiella_oxytoca_JKo3__.RAST.CDS.523, Klebsiella_oxytoca_JKo3__.RAST.CDS.2968, Klebsiella_oxytoca_JKo3__.RAST.CDS.1949, Klebsiella_oxytoca_JKo3__.RAST.CDS.1009, Klebsiella_oxytoca_JKo3__.RAST.CDS.1793, Klebsiella_oxytoca_JKo3__.RAST.CDS.4395, Klebsiella_oxytoca_JKo3__.RAST.CDS.4534, Klebsiella_oxytoca_JKo3__.RAST.CDS.3408, Klebsiella_oxytoca_JKo3__.RAST.CDS.5510, Klebsiella_oxytoca_JKo3__.RAST.CDS.4951

Subsystem: Glutathione metabolism